MapMan bin: Lipid metabolism > lipid degradation > fatty acid degradation > auxiliary degradation activities
Species: Glycine max
Database: MapMan bin assignment (PLAZA 5.0)
Identifier: 5.7.3.5
Parent bin: Lipid metabolism > lipid degradation > fatty acid degradation
Child terms with annotated genes: Lipid metabolism > lipid degradation > fatty acid degradation > auxiliary degradation activities > dodecenoyl-CoA isomerase (3); Lipid metabolism > lipid degradation > fatty acid degradation > auxiliary degradation activities > dienoyl-CoA isomerase (1); Lipid metabolism > lipid degradation > fatty acid degradation > auxiliary degradation activities > dienoyl-CoA reductase (2); Lipid metabolism > lipid degradation > fatty acid degradation > auxiliary degradation activities > acyl-CoA thioesterase (1)

Lipid metabolism > lipid degradation > fatty acid degradation > auxiliary degradation activities > dodecenoyl-CoA isomerase (3):
LOC100786464, LOC100797754, LOC100819162

Lipid metabolism > lipid degradation > fatty acid degradation > auxiliary degradation activities > dienoyl-CoA isomerase (1):
- LOC100804855 (delta(3,5)-Delta(2,4)-dienoyl-CoA isomerase, mitochondrial-like)

Lipid metabolism > lipid degradation > fatty acid degradation > auxiliary degradation activities > dienoyl-CoA reductase (2):
- LOC100793630 (peroxisomal 2,4-dienoyl-CoA reductase-like)
- LOC100800885 (peroxisomal 2,4-dienoyl-CoA reductase-like)

Lipid metabolism > lipid degradation > fatty acid degradation > auxiliary degradation activities > acyl-CoA thioesterase (1):
- MKS2 (methylketone synthase 2)
